A KEGG organism pathway
Organism: Geovibrio thiophilus (Prokaryotes > Bacteria > Deferribacterota > Geovibrio)
Derived from the reference map by orthology, which does not show that the pathway is active here.

Reaction sequence 1 (genes listed for only part of it):
(1) D-Glucose 1-phosphate => UDP-glucose. UTP + D-Glucose 1-phosphate <=> Diphosphate + UDP-glucose (R00289, EC 2.7.7.9). Catalysed by UTP--glucose-1-phosphate uridylyltransferase: galU (EP073_12075).
(2) UDP-glucose => Amylose. Reaction R00292. No gene is listed for this step.
(3) From the substrate of step 1: D-Glucose 1-phosphate => ADP-glucose. Reaction R00948. No gene is listed for this step.
(4) ADP-glucose => Amylose. ADP-glucose + Amylose <=> ADP + Amylose (R02421, EC 2.4.1.21). Catalysed by starch synthase: EP073_02060, EP073_13450.
(5) Amylose <=> Starch (R02110, EC 2.4.1.18). Catalysed by 1,4-alpha-glucan branching enzyme: EP073_13440.

Reaction sequence 2:
(1) Starch => D-Glucose 1-phosphate. Starch + Orthophosphate <=> Amylose + D-Glucose 1-phosphate (R02111, EC 2.4.1.1). Catalysed by glycogen phosphorylase: glgP (EP073_06650); 4-alpha-glucanotransferase: EP073_13460.
(2) D-Glucose 1-phosphate <=> D-Glucose 6-phosphate (R08639, EC 5.4.2.2). Catalysed by phosphomannomutase / phosphoglucomutase: EP073_10030.

Further reactions:
  D-Glucose => D-Glucose 6-phosphate. ATP + D-Glucose <=> ADP + D-Glucose 6-phosphate (R00299, EC 2.7.1.2). Catalysed by glucokinase: EP073_12250.
  D-Glucose 6-phosphate <=> D-Fructose 6-phosphate (R00771, EC 5.3.1.9). Catalysed by glucose-6-phosphate isomerase: EP073_06310.
  Maltose => D-Glucose + Amylose. Amylose + n D-Glucose <=> n Maltose (R05196, EC 2.4.1.25). Catalysed by 4-alpha-glucanotransferase: EP073_13460.

Name of this pathway: Starch and sucrose metabolism - Geovibrio thiophilus
KEGG pathway gtl00500
Class: Metabolism > Carbohydrate metabolism
